Organism: Pseudonocardia cypriaca. Proteins placed by automatic annotation (unreviewed entries).

Sub-pathway: D-xylulose 5-phosphate from L-arabinose (bacterial route)
Step 1 of 3: L-arabinose isomerase (EC 5.3.1.4). Genes: araA (FB388_3283, A0A543GIH2)
  beta-L-arabinopyranose = L-ribulose [RHEA:14821]
Step 2 of 3: ribulokinase (EC 2.7.1.16). Genes: araB (FB388_3281, A0A543GIH0)
  L-ribulose + ATP = L-ribulose 5-phosphate + ADP + H(+) [RHEA:22072]
  D-ribulose + ATP = D-ribulose 5-phosphate + ADP + H(+) [RHEA:17601]

Pathway: L-arabinose degradation via L-ribulose (carbohydrate degradation) in Pseudonocardia cypriaca.
